AT4G01280 targets
Arabidopsis thaliana, PlantRegMap

Family: MYB_related
Product: Homeodomain-like superfamily protein
Method: promoter motif matches that lie in conserved elements or pass the FunTFBS conservation filter

Targets with a functional binding site (FunTFBS) (22):
ACD32.1, AT1G06470, AT1G56300, AT1G71000, AT2G30600, AT3G05425, AT3G05430, AT4G17140, AT5G40500, BBX28, CAT3, DHS1, DPE2, Fes1B, GRP7, JMJD5, MT2A, NUC-L1, PRR5, RSH1, SEX1, SNRK2.3

Targets with a motif in a conserved element (64):
AT3G56720, UBC2, EMB1968, CYSB, AT3G07030, PHS1, MPK7, AT3G27809, CCL, COL9, AT5G56260, AT3G03440, AT1G64760, AT5G01880, AT4G12750, AT2G16365, AT4G33980, AT2G02750, AT4G30090, RIP5, AT2G28360, psbI, AT1G73980, AT5G62360, AT1G53039,
AT5G64552, AT1G76590, AT5G64550, AT1G01500, AT5G02580, DRH1, MTO3, APC1, AT5G17460, AT5G46710, TUB4, AT3G48950, NYC1, AT1G27470, UVR8, SPPA, AT2G25970, LSM1A, AT4G12760, AT5G22270, TKI1, AT5G12270, AT5G42420, FER3, TUB9,
HTR12, AIF1, AT2G25190, CCR1, AT1G69572, ATCG00090, FBS1, AT3G28370, RIBA2, VAMP713, AT2G18180, AT1G75800, AT2G22080, HCAR
